IMP biosynthesis via salvage pathway in Balaenoptera musculus

Class: Purine metabolism. Proteins placed by automatic annotation (unreviewed entries).

Sub-pathway: IMP from AMP
Step 1 of 1: AMP deaminase (EC 3.5.4.6). Genes: AMPD1 (A0A8B8X6Q7), AMPD2 (A0A8B8YV02), AMPD3 (A0A8C0D1J7)
  AMP + H2O + H(+) = IMP + NH4(+) [RHEA:14777]

Sub-pathway: IMP from hypoxanthine
Step 1 of 1: hypoxanthine phosphoribosyltransferase (EC 2.4.2.8). Genes: PRTFDC1 (A0A8B8WU08)
  IMP + diphosphate = hypoxanthine + 5-phospho-alpha-D-ribose 1-diphosphate [RHEA:17973]
Step 1 of 1: hypoxanthine phosphoribosyltransferase (EC 2.4.2.8). Genes: LOC118888365 (A0A8B8WFN7), HPRT1 (A0A8B8WH31), LOC118894955 (A0A8B8XII5), LOC118899808 (A0A8B8Y5Y0)
  IMP + diphosphate = hypoxanthine + 5-phospho-alpha-D-ribose 1-diphosphate [RHEA:17973]
  GMP + diphosphate = guanine + 5-phospho-alpha-D-ribose 1-diphosphate [RHEA:25424]
Step 1 of 1: hypoxanthine phosphoribosyltransferase (EC 2.4.2.8). Genes: LOC118900717 (A0A8B8YBI1), LOC118901954 (A0A8B8YH14)
  GMP + diphosphate = guanine + 5-phospho-alpha-D-ribose 1-diphosphate [RHEA:25424]
  IMP + diphosphate = hypoxanthine + 5-phospho-alpha-D-ribose 1-diphosphate [RHEA:17973]
